# Vibrio cholerae infection - Piscirickettsia salmonis
KEGG pathway psal05110
Organism: Piscirickettsia salmonis (Prokaryotes > Bacteria > other Gammaproteobacteria > Piscirickettsia)
Projected from a reference pathway through KEGG orthologs, so not all of it need apply to this organism.
Class: Human Diseases > Infectious disease: bacterial

Genes
* PSLF89_34: metalloprotease [K08604; EC 3.4.24.25]
